Nitrogen metabolism - Urbifossiella limnaea
KEGG pathway uli00910
Organism: Urbifossiella limnaea (Prokaryotes > Bacteria > Planctomycetota > Urbifossiella)
The steps and any description are KEGG's general ones. This genome's genes are matched to them by orthology.
Only part of this genome's gene assignments is listed here.
Class: Metabolism > Energy metabolism

[Assimilatory nitrate reduction, nitrate => ammonia (module M00531, complete in this genome)]
1) Nitrate <=> Nitrite. Nitrite + Acceptor + H2O <=> Nitrate + Reduced acceptor (R00798, EC 1.7.99.-). Catalysed by assimilatory nitrate reductase catalytic subunit: nasC (ETAA1_40030); nitrate reductase (cytochrome): napA (ETAA1_61470); nitrate reductase (cytochrome), electron transfer subunit: ETAA1_61480.
2) Nitrite => Ammonia. Ammonia + 3 NAD+ + 2 H2O <=> Nitrite + 3 NADH + 3 H+ (R00787, EC 1.7.1.4). Catalysed by nitrite reductase [NAD(P)H] small subunit: nasE (ETAA1_40020); nitrite reductase [NAD(P)H] large subunit: nasD_1 (ETAA1_40010), nasD_2 (ETAA1_40040). Alternatively: Ammonia + 3 NADP+ + 2 H2O <=> Nitrite + 3 NADPH + 3 H+ (R00789, EC 1.7.1.4). Catalysed by nitrite reductase [NAD(P)H] small subunit: nasE; nitrite reductase [NAD(P)H] large subunit: nasD_1, nasD_2.

[Further reactions]
  Nitrate => Nitrite. 2 Ferrocytochrome + Nitrate <=> 2 Ferricytochrome + Nitrite + H2O (R03071, EC 1.9.6.1). Catalysed by nitrate reductase (cytochrome): napA.
  Ammonia => L-Glutamine. ATP + L-Glutamate + Ammonia <=> ADP + Orthophosphate + L-Glutamine (R00253, EC 6.3.1.2). Catalysed by glutamine synthetase: glnA (ETAA1_23830), ETAA1_59790.
  L-Glutamine => L-Glutamate. 2 L-Glutamate + 2 Oxidized ferredoxin <=> L-Glutamine + 2-Oxoglutarate + 2 Reduced ferredoxin + 2 H+ (R00021, EC 1.4.7.1). Catalysed by glutamate synthase (ferredoxin): gltB (ETAA1_22910).
  L-Glutamate <=> Ammonia. L-Glutamate + NAD+ + H2O <=> 2-Oxoglutarate + Ammonia + NADH + H+ (R00243, EC 1.4.1.3). Catalysed by glutamate dehydrogenase (NAD(P)+): gdhA (ETAA1_33850).
  L-Glutamate <=> Ammonia. L-Glutamate + NADP+ + H2O <=> 2-Oxoglutarate + Ammonia + NADPH + H+ (R00248, EC 1.4.1.3). Catalysed by glutamate dehydrogenase (NAD(P)+): gdhA.
  CO2 => HCO3-. HCO3- + H+ <=> CO2 + H2O (R10092, EC 4.2.1.1). Catalysed by carbonic anhydrase: cynT (ETAA1_32150), bicA_2 (ETAA1_46680), mtcA2 (ETAA1_57030).
  Hydroxylamine => Ammonia. Ammonia + NAD+ + H2O <=> Hydroxylamine + NADH + H+ (R00143, EC 1.7.99.1). Catalysed by hydroxylamine reductase: hcp (ETAA1_61380).

[Other genes on the map]
  narT (ETAA1_40050): MFS transporter, NNP family, nitrate/nitrite transporter [K02575]

[Modules complete in this genome]
  Assimilatory nitrate reduction, nitrate => ammonia (M00531)
